L-histidine biosynthesis in Flavivirga rizhaonensis

Class: Amino-acid biosynthesis. Proteins placed by automatic annotation (unreviewed entries).

Sub-pathway: L-histidine from 5-phospho-alpha-D-ribose 1-diphosphate
Step 1 of 9: ATP phosphoribosyltransferase (EC 2.4.2.17). Genes: hisG (EM932_04105, A0A4S1E0Y4)
  1-(5-phospho-beta-D-ribosyl)-ATP + diphosphate = 5-phospho-alpha-D-ribose 1-diphosphate + ATP [RHEA:18473]
Step 3 of 9: phosphoribosyl-AMP cyclohydrolase (EC 3.5.4.19); phosphoribosyl-ATP diphosphatase (EC 3.6.1.31). Genes: hisI (EM932_04140, A0A4S1E251)
  1-(5-phospho-beta-D-ribosyl)-5'-AMP + H2O = 1-(5-phospho-beta-D-ribosyl)-5-[(5-phospho-beta-D-ribosylamino)methylideneamino]imidazole-4-carboxamide [RHEA:20049]
  1-(5-phospho-beta-D-ribosyl)-ATP + H2O = 1-(5-phospho-beta-D-ribosyl)-5'-AMP + diphosphate + H(+) [RHEA:22828]
Step 4 of 9: 1-(5-phosphoribosyl)-5-[(5-phosphoribosylamino)methylideneamino]imidazole-4-carboxamide isomerase (EC 5.3.1.16). Genes: hisA (EM932_04130, A0A4S1E0G3)
  1-(5-phospho-beta-D-ribosyl)-5-[(5-phospho-beta-D-ribosylamino)methylideneamino]imidazole-4-carboxamide = 5-[(5-phospho-1-deoxy-D-ribulos-1-ylimino)methylamino]-1-(5-phospho-beta-D-ribosyl)imidazole-4-carboxamide [RHEA:15469]
Step 5 of 9: imidazole glycerol-phosphate synthase (EC 4.3.2.10). Genes: hisF (EM932_04135, A0A4S1E024)
  5-[(5-phospho-1-deoxy-D-ribulos-1-ylimino)methylamino]-1-(5-phospho-beta-D-ribosyl)imidazole-4-carboxamide + L-glutamine = D-erythro-1-(imidazol-4-yl)glycerol 3-phosphate + 5-amino-1-(5-phospho-beta-D-ribosyl)imidazole-4-carboxamide + L-glutamate + H(+) [RHEA:24793]
Step 5 of 9: imidazole glycerol-phosphate synthase (EC 4.3.2.10); glutaminase (EC 3.5.1.2). Genes: hisH (EM932_04125, A0A4S1E0J2)
  5-[(5-phospho-1-deoxy-D-ribulos-1-ylimino)methylamino]-1-(5-phospho-beta-D-ribosyl)imidazole-4-carboxamide + L-glutamine = D-erythro-1-(imidazol-4-yl)glycerol 3-phosphate + 5-amino-1-(5-phospho-beta-D-ribosyl)imidazole-4-carboxamide + L-glutamate + H(+) [RHEA:24793]
  L-glutamine + H2O = L-glutamate + NH4(+) [RHEA:15889]
Step 6 of 9: imidazoleglycerol-phosphate dehydratase (EC 4.2.1.19); histidinol-phosphatase (EC 3.1.3.15). Genes: hisB (EM932_04120, A0A4S1E200)
  D-erythro-1-(imidazol-4-yl)glycerol 3-phosphate = 3-(imidazol-4-yl)-2-oxopropyl phosphate + H2O [RHEA:11040]
  L-histidinol phosphate + H2O = L-histidinol + phosphate [RHEA:14465]
Step 7 of 9: histidinol-phosphate transaminase (EC 2.6.1.9). Genes: hisC (EM932_04115, A0A4S1E0C8)
  L-histidinol phosphate + 2-oxoglutarate = 3-(imidazol-4-yl)-2-oxopropyl phosphate + L-glutamate [RHEA:23744]
Step 9 of 9: histidinol dehydrogenase (EC 1.1.1.23). Genes: hisD (EM932_04110, A0A4S1E0A8)
  L-histidinol + 2 NAD(+) + H2O = L-histidine + 2 NADH + 3 H(+) [RHEA:20641]
